# Chromatin organisation > nucleosome remodeling > ISWI chromatin remodeling complexes > ISWI-CDM complex

Organism: Gossypium hirsutum
Source: MapMan bin assignment (PLAZA 5.0)

Chromatin organisation > nucleosome remodeling > ISWI chromatin remodeling complexes > ISWI-CDM complex > component DDP (7):
Gohir.D07G126500, Gohir.D09G092032, Gohir.A07G122400, Gohir.D09G091966, Gohir.D07G126400, Gohir.A07G122300, Gohir.A09G092100

Chromatin organisation > nucleosome remodeling > ISWI chromatin remodeling complexes > ISWI-CDM complex > component MSI3 (2):
Gohir.D01G002200, Gohir.A01G002500

Identifier: 12.4.2.2
Parent bin: Chromatin organisation > nucleosome remodeling > ISWI chromatin remodeling complexes
Child terms with annotated genes: Chromatin organisation > nucleosome remodeling > ISWI chromatin remodeling complexes > ISWI-CDM complex > component DDP (7); Chromatin organisation > nucleosome remodeling > ISWI chromatin remodeling complexes > ISWI-CDM complex > component MSI3 (2)
